Pathway: Base excision repair - Acetohalobium arabaticum
KEGG pathway aar03410
Organism: Acetohalobium arabaticum (Prokaryotes > Bacteria > Clostridia > Acetohalobium)
The steps and any description are KEGG's general ones. This genome's genes are matched to them by orthology.
Class: Genetic Information Processing > Replication and repair

## Genes
- endonuclease III (Acear_1337): DNA-(apurinic or apyrimidinic site) lyase [K10773; EC 3.2.2.-, 4.2.99.18]
- Acear_1078: DNA-3-methyladenine glycosylase [K03652; EC 3.2.2.21]
- Acear_0372: formamidopyrimidine-DNA glycosylase [K10563; EC 3.2.2.23, 4.2.99.18]
- Acear_1332: phage SPO1 DNA polymerase-related protein [K21929; EC 3.2.2.27]
- Acear_1590: apurinic endonuclease Apn1 [K01151; EC 3.1.21.2]
- Acear_0340: DNA polymerase I [K02335; EC 2.7.7.7]
- Acear_0716: single-stranded-DNA-specific exonuclease RecJ [K07462; EC 3.1.-.-]
- Acear_2057: DNA ligase, NAD-dependent [K01972; EC 6.5.1.2]
